L-methionine biosynthesis via de novo pathway in Insolitispirillum peregrinum

Class: Amino-acid biosynthesis. Proteins placed by automatic annotation (unreviewed entries).

Sub-pathway: L-homocysteine from O-succinyl-L-homoserine
Step 1 of 1. Genes: metZ (SAMN05421779_104367, A0A1N7MUR0)
  O-succinyl-L-homoserine + hydrogen sulfide = L-homocysteine + succinate [RHEA:27826]

Sub-pathway: L-homoserine from L-aspartate
Step 1 of 3: aspartate kinase (EC 2.7.2.4). Genes: SAMN05421779_103225 (A0A1N7LBG9)
  L-aspartate + ATP = 4-phospho-L-aspartate + ADP [RHEA:23776]
Step 2 of 3: aspartate-semialdehyde dehydrogenase (EC 1.2.1.11). Genes: asd (SAMN05421779_10390, A0A1N7L3M0)
  L-aspartate 4-semialdehyde + phosphate + NADP(+) = 4-phospho-L-aspartate + NADPH + H(+) [RHEA:24284]

Sub-pathway: L-methionine from L-homocysteine (MetE route)
Step 1 of 1: 5-methyltetrahydropteroyltriglutamate--homocysteine S-methyltransferase (EC 2.1.1.14). Genes: metE (SAMN05421779_1054, A0A1N7NBU8)
  5-methyltetrahydropteroyltri-L-glutamate + L-homocysteine = tetrahydropteroyltri-L-glutamate + L-methionine [RHEA:21196]

Sub-pathway: L-methionine from L-homocysteine (MetH route)
Step 1 of 1: methionine synthase (EC 2.1.1.13). Genes: SAMN05421779_105293 (A0A1N7NQI1)
  (6S)-5-methyl-5,6,7,8-tetrahydrofolate + L-homocysteine = (6S)-5,6,7,8-tetrahydrofolate + L-methionine [RHEA:11172]

Sub-pathway: O-acetyl-L-homoserine from L-homoserine
Step 1 of 1: homoserine O-acetyltransferase (EC 2.3.1.31). Genes: metAA (SAMN05421779_11142, A0A1N7Q719)
  L-homoserine + acetyl-CoA = O-acetyl-L-homoserine + CoA [RHEA:13701]

Not placed at a step:
Other members. Genes: SAMN05421779_101219 (A0A1N7IJU9)
